MapMan bin: Solute transport > carrier-mediated transport > APC superfamily > AAAP family > gamma-aminobutyric acid transporter (GAT)
Species: Malus domestica
Database: MapMan bin assignment (PLAZA 5.0)
Identifier: 24.2.3.4.6
Parent bin: Solute transport > carrier-mediated transport > APC superfamily > AAAP family

Genes assigned to this bin (7):
MD02G1244800, MD03G1133300, MD06G1103100, MD07G1072100, MD07G1072300, MD10G1191600, MD14G1122000
